# Protein biosynthesis > translation initiation > Pre-Initiation Complex (PIC) module > eIF2 Met-tRNA binding factor activity > eIF2-alpha kinase regulator (GCN20)

Organism: Lonicera japonica
Source: MapMan bin assignment (PLAZA 5.0)

Genes assigned to this bin (1):
- Lj2A160G61

Identifier: 17.4.1.2.7
Parent bin: Protein biosynthesis > translation initiation > Pre-Initiation Complex (PIC) module > eIF2 Met-tRNA binding factor activity
